Clusters of the STRING functional association network
Organism: Erythranthe guttata

Parallel beta-helix repeat: A0A022QPQ7, A0A022RI00, A0A022RI64, A0A022RRP3, A0A022RRP7
Parallel beta-helix repeat: A0A022Q3K1, A0A022QAY6, A0A022QBS7, A0A022QDS6, A0A022QL27, A0A022RQ93, A0A022RYE6
Beta-D-xylosidase, and K+ potassium transporter: A0A022PQC4, A0A022PRZ0, A0A022PSN5, A0A022PTI1, A0A022PWX2, A0A022PZC0, A0A022Q225, A0A022Q399, A0A022Q3X0, A0A022Q5G7, A0A022Q612, A0A022Q628, A0A022Q6G6, A0A022Q6H1, A0A022Q729, A0A022Q762, A0A022Q7K5, A0A022Q7L7, A0A022Q7M1, A0A022Q897, A0A022Q9L7, A0A022Q9M1, A0A022QA06, A0A022QA68, A0A022QAE4, A0A022QBC2, A0A022QD41, A0A022QDP9, A0A022QDZ2, A0A022QFU9, A0A022QGP4, A0A022QHU1, A0A022QJR0, A0A022QJR5, A0A022QJW3, A0A022QQM2, A0A022QRG8, A0A022QS13, A0A022QSH4, A0A022QTN3, A0A022QVE8, A0A022R148, A0A022R3B5, A0A022R5Z3, A0A022R9E6, A0A022RAM1, A0A022REZ1, A0A022RHH3, A0A022RHJ7, A0A022RTT1, A0A022RUB8, A0A022RWA0, A0A022RXK5, A0A022S2Z5, A0A022S459, A0A022S4A4, A0A022S5V3
Beta-D-xylosidase, and K+ potassium transporter: A0A022PQC4, A0A022PRZ0, A0A022PSN5, A0A022PTI1, A0A022PWX2, A0A022PZC0, A0A022Q225, A0A022Q399, A0A022Q3X0, A0A022Q5G7, A0A022Q612, A0A022Q628, A0A022Q6G6, A0A022Q6H1, A0A022Q729, A0A022Q762, A0A022Q7K5, A0A022Q7M1, A0A022Q897, A0A022Q9L7, A0A022Q9M1, A0A022QA06, A0A022QA68, A0A022QAE4, A0A022QBC2, A0A022QD41, A0A022QDP9, A0A022QDZ2, A0A022QFU9, A0A022QGP4, A0A022QHU1, A0A022QJR0, A0A022QJR5, A0A022QJW3, A0A022QQM2, A0A022QS13, A0A022QTN3, A0A022R148, A0A022R5Z3, A0A022R9E6, A0A022RAM1, A0A022REZ1, A0A022RHH3, A0A022RTT1, A0A022RUB8, A0A022RWA0, A0A022RXK5, A0A022S2Z5, A0A022S459, A0A022S4A4, A0A022S5V3
Protein targeting to chloroplast, and CCB3/YggT: A0A022PNA3, A0A022PUS0, A0A022PXP0, A0A022Q9Q7, A0A022QCI6, A0A022QDC4, A0A022QHP6, A0A022QJA7, A0A022QR82, A0A022R1Q3, A0A022R4Y6, A0A022R5G5, A0A022R670, A0A022RD25, A0A022RJ16, A0A022RJN8, A0A022RUB4, A0A022RV27, A0A022RV93, A0A022RWT3, A0A022S0W8, A0A022S3Y3, A0A022S477, A0A022S5L2
Protein targeting to chloroplast: A0A022PUS0, A0A022Q9Q7, A0A022QDC4, A0A022QHP6, A0A022QR82, A0A022R1Q3, A0A022R5G5, A0A022R670, A0A022RD25, A0A022RJ16, A0A022RV27, A0A022RV93, A0A022S0W8, A0A022S3Y3, A0A022S5L2
Translocase of chloroplast 159/132, membrane anchor domain, and SAM complex: A0A022PUS0, A0A022QDC4, A0A022QR82, A0A022R1Q3, A0A022R670, A0A022RJ16, A0A022RV27, A0A022RV93, A0A022S0W8, A0A022S5L2
Mixed, incl. Plastid outer membrane, and Translocase of chloroplast Toc86/159: A0A022QDC4, A0A022R670, A0A022RV27, A0A022S0W8, A0A022S5L2
Beta-D-xylosidase, and K+ potassium transporter: A0A022PQC4, A0A022PRZ0, A0A022PSN5, A0A022PTI1, A0A022PWX2, A0A022Q225, A0A022Q399, A0A022Q3X0, A0A022Q612, A0A022Q628, A0A022Q6H1, A0A022Q729, A0A022Q762, A0A022Q7K5, A0A022Q7M1, A0A022Q897, A0A022Q9L7, A0A022Q9M1, A0A022QA06, A0A022QA68, A0A022QAE4, A0A022QBC2, A0A022QD41, A0A022QDP9, A0A022QDZ2, A0A022QFU9, A0A022QGP4, A0A022QHU1, A0A022QJR0, A0A022QJR5, A0A022QQM2, A0A022QTN3, A0A022R5Z3, A0A022R9E6, A0A022RAM1, A0A022REZ1, A0A022RHH3, A0A022RTT1, A0A022RUB8, A0A022RWA0, A0A022RXK5, A0A022S2Z5, A0A022S459, A0A022S4A4, A0A022S5V3
CCB3/YggT, and Alanine racemase, N-terminal: A0A022PNA3, A0A022R4Y6, A0A022RJN8, A0A022RUB4, A0A022RWT3
Beta-D-xylosidase, and K+ potassium transporter: A0A022PQC4, A0A022PSN5, A0A022PTI1, A0A022Q225, A0A022Q3X0, A0A022Q612, A0A022Q628, A0A022Q6H1, A0A022Q729, A0A022Q762, A0A022Q7K5, A0A022Q7M1, A0A022Q897, A0A022QA06, A0A022QA68, A0A022QAE4, A0A022QBC2, A0A022QD41, A0A022QDP9, A0A022QDZ2, A0A022QFU9, A0A022QGP4, A0A022QHU1, A0A022QJR0, A0A022QJR5, A0A022QQM2, A0A022QTN3, A0A022R5Z3, A0A022R9E6, A0A022RAM1, A0A022REZ1, A0A022RHH3, A0A022RTT1, A0A022RUB8, A0A022RWA0, A0A022RXK5, A0A022S2Z5, A0A022S459, A0A022S4A4, A0A022S5V3
Mostly uncharacterized, incl. Membrane-anchored ubiquitin-fold protein, and CID8-like protein, RNA recognition motif 2: A0A022PTK0, A0A022PVF6, A0A022PWG1, A0A022PXB5, A0A022PZR0, A0A022Q191, A0A022Q6N5, A0A022Q9A7, A0A022QFI3, A0A022QKX7, A0A022QLQ4, A0A022QN63, A0A022QQC1, A0A022QSH8, A0A022QT70, A0A022QWT3, A0A022R177, A0A022R3S6, A0A022R5N2, A0A022R6I3, A0A022R906, A0A022R9A8, A0A022R9F9, A0A022R9R0, A0A022RAH2, A0A022RAP0, A0A022RD82, A0A022RGY4, A0A022RIE4, A0A022RJT6, A0A022RKF0, A0A022RNH9, A0A022RP55, A0A022RR14, A0A022RU40, A0A022RVE2, A0A022RVZ3, A0A022RXH8, A0A022RYX6, A0A022S218, A0A022S2D3, A0A022S2F3
Mostly uncharacterized, incl. Membrane-anchored ubiquitin-fold protein, and CID8-like protein, RNA recognition motif 2: A0A022PTK0, A0A022PVF6, A0A022PWG1, A0A022PZR0, A0A022Q191, A0A022Q6N5, A0A022Q9A7, A0A022QFI3, A0A022QKX7, A0A022QLQ4, A0A022QN63, A0A022QQC1, A0A022QSH8, A0A022QWT3, A0A022R177, A0A022R3S6, A0A022R5N2, A0A022R906, A0A022R9A8, A0A022R9F9, A0A022R9R0, A0A022RD82, A0A022RGY4, A0A022RIE4, A0A022RJT6, A0A022RNH9, A0A022RP55, A0A022RU40, A0A022RVE2, A0A022RVZ3, A0A022RXH8, A0A022RYX6, A0A022S218, A0A022S2D3, A0A022S2F3
Mixed, incl. Reversibly glycosylated polypeptide, and PHD finger protein 12: A0A022PVF6, A0A022Q191, A0A022Q6N5, A0A022Q9A7, A0A022QFI3, A0A022QKX7, A0A022QLQ4, A0A022QN63, A0A022QQC1, A0A022R177, A0A022R5N2, A0A022R906, A0A022R9F9, A0A022RIE4, A0A022RJT6, A0A022RP55, A0A022RVE2, A0A022RXH8, A0A022S2D3
Mixed, incl. Reversibly glycosylated polypeptide, and PHD finger protein 12: A0A022PVF6, A0A022Q191, A0A022Q6N5, A0A022Q9A7, A0A022QKX7, A0A022QLQ4, A0A022R177, A0A022R5N2, A0A022R906, A0A022R9F9, A0A022RIE4, A0A022RJT6, A0A022RP55, A0A022S2D3
Reversibly glycosylated polypeptide, and THH1/TOM1/TOM3: A0A022PVF6, A0A022Q9A7, A0A022QKX7, A0A022QLQ4, A0A022R5N2, A0A022R9F9, A0A022RIE4
Mixed, incl. K+ potassium transporter, and Fibronectin type III-like domain: A0A022PQC4, A0A022PSN5, A0A022PTI1, A0A022Q628, A0A022Q729, A0A022Q7K5, A0A022QA06, A0A022QA68, A0A022QD41, A0A022QDP9, A0A022QDZ2, A0A022QHU1, A0A022QJR0, A0A022QTN3, A0A022R5Z3, A0A022R9E6, A0A022RAM1, A0A022REZ1, A0A022RHH3, A0A022RTT1, A0A022RUB8, A0A022RXK5, A0A022S2Z5, A0A022S459, A0A022S4A4, A0A022S5V3
Mixed, incl. K+ potassium transporter, and Cleavage in ITS2 between 5.8S rRNA and LSU-rRNA of tricistronic rRNA transcript (SSU-rRNA, 5.8S rRNA, LSU-rRNA): A0A022PTI1, A0A022Q729, A0A022Q7K5, A0A022QA06, A0A022QA68, A0A022QD41, A0A022QDP9, A0A022QDZ2, A0A022QHU1, A0A022QTN3, A0A022R9E6, A0A022RAM1, A0A022REZ1, A0A022RHH3, A0A022RUB8, A0A022RXK5, A0A022S2Z5, A0A022S459, A0A022S4A4, A0A022S5V3
Mixed, incl. CID8-like protein, RNA recognition motif 2, and Protein of unknown function DUF3755: A0A022PTK0, A0A022PWG1, A0A022PZR0, A0A022QSH8, A0A022QWT3, A0A022R3S6, A0A022R9A8, A0A022RD82, A0A022RGY4, A0A022RNH9, A0A022RU40, A0A022RVZ3, A0A022S218, A0A022S2F3
Mixed, incl. CID8-like protein, RNA recognition motif 1, and Membrane-anchored ubiquitin-fold protein: A0A022PTK0, A0A022PWG1, A0A022RNH9, A0A022RU40, A0A022S218, A0A022S2F3
Mixed, incl. Protein of unknown function DUF3755, and AP2 domain: A0A022PZR0, A0A022QSH8, A0A022QWT3, A0A022R9A8, A0A022RGY4, A0A022RVZ3
Eukaryotic aspartyl protease, and Heavy metal binding protein HIPP-like: A0A022QT70, A0A022R6I3, A0A022RAH2, A0A022RAP0, A0A022RR14
Mixed, incl. Photosynthetic electron transport in photosystem I, and Protein RETICULATA-related: A0A022PS82, A0A022PTZ1, A0A022PVQ9, A0A022Q0V4, A0A022Q0Y7, A0A022Q1E7, A0A022Q1R2, A0A022Q2F3, A0A022Q544, A0A022Q7B6, A0A022Q9J7, A0A022Q9M5, A0A022QG99, A0A022QI81, A0A022QNX6, A0A022QQN7, A0A022QR22, A0A022QRM6, A0A022QRW0, A0A022R1A2, A0A022RGW9, A0A022RHB2, A0A022RN10, A0A022RN12, A0A022RNG8, A0A022RVN1, A0A022S221, A0A022S2V6
Mixed, incl. Photosynthetic electron transport in photosystem I, and Protein RETICULATA-related: A0A022PTZ1, A0A022PVQ9, A0A022Q0V4, A0A022Q0Y7, A0A022Q1E7, A0A022Q544, A0A022Q7B6, A0A022Q9J7, A0A022Q9M5, A0A022QG99, A0A022QI81, A0A022QNX6, A0A022QQN7, A0A022QRM6, A0A022R1A2, A0A022RGW9, A0A022RHB2, A0A022RN10, A0A022RN12, A0A022RNG8, A0A022RVN1, A0A022S221, A0A022S2V6
Mixed, incl. PGR5-like protein 1, and Protein PROTON GRADIENT REGULATION 5: A0A022PTZ1, A0A022Q7B6, A0A022Q9M5, A0A022QG99, A0A022QNX6, A0A022QQN7, A0A022QRM6, A0A022R1A2, A0A022RGW9, A0A022RN12, A0A022S221, A0A022S2V6
Mixed, incl. K+ potassium transporter, and Cleavage in ITS2 between 5.8S rRNA and LSU-rRNA of tricistronic rRNA transcript (SSU-rRNA, 5.8S rRNA, LSU-rRNA): A0A022PTI1, A0A022Q729, A0A022QA06, A0A022QA68, A0A022QD41, A0A022QDP9, A0A022QDZ2, A0A022QHU1, A0A022QTN3, A0A022R9E6, A0A022RAM1, A0A022REZ1, A0A022RHH3, A0A022S2Z5, A0A022S4A4
Mixed, incl. Protein PROTON GRADIENT REGULATION 5, and Beta-carotene isomerase D27-like: A0A022Q7B6, A0A022Q9M5, A0A022QQN7, A0A022R1A2, A0A022S221
Mixed, incl. Etioplast envelope, and Regulation of lipid transport: A0A022PVQ9, A0A022Q0V4, A0A022Q0Y7, A0A022Q1E7, A0A022Q544, A0A022Q9J7, A0A022RHB2, A0A022RN10, A0A022RNG8, A0A022RVN1
Mixed, incl. Regulation of lipid transport, and Gdt1 family: A0A022PVQ9, A0A022Q0V4, A0A022Q1E7, A0A022RHB2, A0A022RNG8
Mixed, incl. Cleavage in ITS2 between 5.8S rRNA and LSU-rRNA of tricistronic rRNA transcript (SSU-rRNA, 5.8S rRNA, LSU-rRNA), and Positive regulation of tetrapyrrole metabolic process: A0A022PTI1, A0A022Q729, A0A022QA06, A0A022QDZ2, A0A022QHU1, A0A022RAM1, A0A022REZ1, A0A022RHH3, A0A022S2Z5, A0A022S4A4
Phosphoenolpyruvate transport, and Nicotinamide-nucleotide adenylyltransferase activity: A0A022PS82, A0A022Q1R2, A0A022Q2F3, A0A022QR22, A0A022QRW0
Mostly uncharacterized, incl. Protein CURVATURE THYLAKOID 1, and Protein of unknown function DUF1517: A0A022PPZ2, A0A022PV41, A0A022PWY7, A0A022PXU9, A0A022PZB1, A0A022Q244, A0A022Q333, A0A022Q3U6, A0A022Q5F5, A0A022Q7Z4, A0A022Q8X9, A0A022Q902, A0A022QAE6, A0A022QBQ2, A0A022QBQ4, A0A022QDW4, A0A022QEU9, A0A022QFR5, A0A022QG53, A0A022QHI2, A0A022QK16, A0A022QLK3, A0A022QN53, A0A022QNV6, A0A022QQF0, A0A022QQZ4, A0A022QRW9, A0A022QU34, A0A022QWC4, A0A022QWS0, A0A022QX60, A0A022R0G6, A0A022R410, A0A022RA68, A0A022RAL6, A0A022RB86, A0A022RBG1, A0A022RBG6, A0A022RBJ8, A0A022RCM0, A0A022RDU1, A0A022RDW6, A0A022RF44, A0A022RHZ2, A0A022RJ39, A0A022RJW9, A0A022RK27, A0A022RMH0, A0A022RQG4, A0A022RT07, A0A022RW91, A0A022RWU8, A0A022RX67, A0A022RXL5, A0A022S0Z1, A0A022S4Q5
Mixed, incl. Protein of unknown function DUF1517, and Protein CURVATURE THYLAKOID 1: A0A022PZB1, A0A022Q244, A0A022Q7Z4, A0A022Q8X9, A0A022Q902, A0A022QAE6, A0A022QBQ2, A0A022QBQ4, A0A022QLK3, A0A022QN53, A0A022QQF0, A0A022QRW9, A0A022QWC4, A0A022QWS0, A0A022QX60, A0A022R0G6, A0A022RAL6, A0A022RB86, A0A022RBG1, A0A022RBG6, A0A022RCM0, A0A022RDU1, A0A022RJ39, A0A022RJW9, A0A022RK27, A0A022RMH0, A0A022RWU8
Mixed, incl. Protein of unknown function DUF1517, and Protein CURVATURE THYLAKOID 1: A0A022Q7Z4, A0A022Q902, A0A022QBQ2, A0A022QBQ4, A0A022QLK3, A0A022QN53, A0A022QQF0, A0A022QRW9, A0A022QWC4, A0A022QWS0, A0A022QX60, A0A022R0G6, A0A022RAL6, A0A022RB86, A0A022RBG1, A0A022RBG6, A0A022RCM0, A0A022RDU1, A0A022RJ39, A0A022RJW9, A0A022RMH0, A0A022RWU8
Mixed, incl. Protein CURVATURE THYLAKOID 1, and Protein CHAPERONE-LIKE PROTEIN OF POR1-like: A0A022Q7Z4, A0A022Q902, A0A022QBQ2, A0A022QBQ4, A0A022QN53, A0A022QQF0, A0A022QRW9, A0A022QWC4, A0A022QWS0, A0A022R0G6, A0A022RAL6, A0A022RCM0, A0A022RDU1, A0A022RJ39, A0A022RJW9, A0A022RMH0, A0A022RWU8
Mixed, incl. Protein CURVATURE THYLAKOID 1, and Protein CHAPERONE-LIKE PROTEIN OF POR1-like: A0A022Q7Z4, A0A022QBQ4, A0A022QRW9, A0A022QWS0, A0A022R0G6, A0A022RAL6, A0A022RCM0, A0A022RDU1, A0A022RJ39, A0A022RJW9, A0A022RWU8
Mixed, incl. Protein of unknown function DUF3531, and Protein import into chloroplast thylakoid membrane: A0A022QBQ4, A0A022QRW9, A0A022RJ39, A0A022RJW9, A0A022RWU8
Cleavage in ITS2 between 5.8S rRNA and LSU-rRNA of tricistronic rRNA transcript (SSU-rRNA, 5.8S rRNA, LSU-rRNA), and Pre-replicative complex: A0A022PTI1, A0A022Q729, A0A022QDZ2, A0A022RAM1, A0A022REZ1
BT1 family, and PAM68-like: A0A022PZB1, A0A022Q244, A0A022Q8X9, A0A022QAE6, A0A022RK27
Mixed, incl. Photosystem II repair, and Photosystem II assembly: A0A022PPZ2, A0A022PV41, A0A022PWY7, A0A022PXU9, A0A022Q333, A0A022Q3U6, A0A022QDW4, A0A022QFR5, A0A022QG53, A0A022QHI2, A0A022QK16, A0A022QNV6, A0A022QQZ4, A0A022QU34, A0A022R410, A0A022RA68, A0A022RBJ8, A0A022RDW6, A0A022RF44, A0A022RHZ2, A0A022RQG4, A0A022RT07, A0A022RW91, A0A022RX67, A0A022RXL5, A0A022S0Z1, A0A022S4Q5
